MapMan bin: RNA processing > pre-mRNA splicing > spliceosome-associated non-snRNP MOS4-associated complex (MAC) > recruitment to spliceosome
Species: Brassica oleracea
Database: MapMan bin assignment (PLAZA 5.0)
Identifier: 16.2.5.3
Parent bin: RNA processing > pre-mRNA splicing > spliceosome-associated non-snRNP MOS4-associated complex (MAC)
Child terms with annotated genes: RNA processing > pre-mRNA splicing > spliceosome-associated non-snRNP MOS4-associated complex (MAC) > recruitment to spliceosome > arginine methyltransferase (PRMT5/CAU1) (3)

RNA processing > pre-mRNA splicing > spliceosome-associated non-snRNP MOS4-associated complex (MAC) > recruitment to spliceosome > arginine methyltransferase (PRMT5/CAU1) (3):
BolC1t00771H, BolC3t21136H, BolC7t46300H
